# Selenocompound metabolism - Staphylococcus devriesei
KEGG pathway sdev00450
Organism: Staphylococcus devriesei (Prokaryotes > Bacteria > Bacilli > Staphylococcus)
Projected from a reference pathway through KEGG orthologs, so not all of it need apply to this organism.
Class: Metabolism > Metabolism of other amino acids

## Reactions
- L-Selenocysteine => L-Alanine + Hydrogen selenide. L-Selenocysteine + Reduced acceptor <=> Hydrogen selenide + L-Alanine + Acceptor (R03599, EC 4.4.1.16). Catalysed by cysteine desulfurase / selenocysteine lyase: Q2T90_09530.
- Selenate => Adenylyl selenate. ATP + Selenate <=> Diphosphate + Adenylyl selenate (R04929, EC 2.7.7.4). Catalysed by sulfate adenylyltransferase: sat (Q2T90_05465).
- L-Selenocysteine => L-Selenocystathionine. O-Phosphorylhomoserine + L-Selenocysteine <=> L-Selenocystathionine + Orthophosphate (R04944, EC 2.5.1.48). Catalysed by cystathionine gamma-synthase: Q2T90_07230.
- L-Selenocystathionine => Selenohomocysteine. L-Selenocystathionine + H2O <=> Selenohomocysteine + Ammonia + Pyruvate (R04941, EC 4.4.1.13). Catalysed by cysteine-S-conjugate beta-lyase: Q2T90_07225; cysteine-S-conjugate beta-lyase: Q2T90_06230.
- Selenohomocysteine => L-Selenomethionine. Selenohomocysteine + 5-Methyltetrahydropteroyltri-L-glutamate <=> L-Selenomethionine + Tetrahydropteroyltri-L-glutamate (R09365, EC 2.1.1.13, 2.1.1.14). Catalysed by 5-methyltetrahydropteroyltriglutamate--homocysteine methyltransferase: metE (Q2T90_07215); methionine synthase / methylenetetrahydrofolate reductase (NADH): Q2T90_07220.
- L-Selenomethionine => Selenomethionyl-tRNA(Met). ATP + L-Selenomethionine + tRNA(Met) <=> AMP + Diphosphate + Selenomethionyl-tRNA(Met) (R04773, EC 6.1.1.10). Catalysed by methionyl-tRNA synthetase: metG (Q2T90_07600).
- L-Selenocysteine => L-Selenocystathionine. O-Succinyl-L-homoserine + L-Selenocysteine <=> L-Selenocystathionine + Succinate (R04946, EC 2.5.1.48). Catalysed by cystathionine gamma-synthase: Q2T90_07230.
- Selenite => Hydrogen selenide. Hydrogen selenide + 3 NADP+ + 3 H2O <=> Selenite + 3 NADPH + 5 H+ (R03596, EC 1.8.1.9). Catalysed by thioredoxin reductase (NADPH): trxB (Q2T90_09060).
- Methylselenic acid => Methaneselenol. 2 NADPH + 2 H+ + Methylselenic acid <=> 2 NADP+ + 2 H2O + Methaneselenol (R09372, EC 1.8.1.9). Catalysed by thioredoxin reductase (NADPH): trxB.
